Galactose metabolism - Paramuribaculum intestinale
KEGG pathway pii00052
Organism: Paramuribaculum intestinale (Prokaryotes > Bacteria > Bacteroidota > Paramuribaculum)
The steps and any description are KEGG's general ones. This genome's genes are matched to them by orthology.
Only part of this genome's gene assignments is listed here.
Class: Metabolism > Carbohydrate metabolism

## Galactose degradation, Leloir pathway, galactose => alpha-D-glucose-1P (module M00632, partly present)
1. D-Galactose <=> alpha-D-Galactose (R10619, EC 5.1.3.3). Catalysed by aldose 1-epimerase: NF347_06435.
2. alpha-D-Galactose => alpha-D-Galactose 1-phosphate. ATP + alpha-D-Galactose <=> ADP + alpha-D-Galactose 1-phosphate (R01092, EC 2.7.1.6). Catalysed by galactokinase: galK (NF347_03290), galK (NF347_12605).
3. alpha-D-Galactose 1-phosphate + UDP-glucose <=> UDP-alpha-D-galactose + D-Glucose 1-phosphate. Reaction R00955.
4. UDP-alpha-D-galactose <=> UDP-glucose. UDP-glucose <=> UDP-alpha-D-galactose (R00291, EC 5.1.3.2). Catalysed by UDP-glucose 4-epimerase: galE (NF347_03285), galE (NF347_06220).

## Further reactions
- D-Tagatose 6-phosphate <=> D-Tagatose 1,6-bisphosphate. D-Tagatose 6-phosphate + ATP <=> D-Tagatose 1,6-bisphosphate + ADP (R03236, EC 2.7.1.11). Catalysed by 6-phosphofructokinase 1: pfkA (NF347_12575).
- D-Tagatose 6-phosphate <=> D-Tagatose 1,6-bisphosphate. CTP + D-Tagatose 6-phosphate <=> CDP + D-Tagatose 1,6-bisphosphate (R03237, EC 2.7.1.11). Catalysed by 6-phosphofructokinase 1: pfkA.
- D-Tagatose 6-phosphate <=> D-Tagatose 1,6-bisphosphate. UTP + D-Tagatose 6-phosphate <=> UDP + D-Tagatose 1,6-bisphosphate (R03238, EC 2.7.1.11). Catalysed by 6-phosphofructokinase 1: pfkA.
- D-Tagatose 6-phosphate <=> D-Tagatose 1,6-bisphosphate. ITP + D-Tagatose 6-phosphate <=> IDP + D-Tagatose 1,6-bisphosphate (R03239, EC 2.7.1.11). Catalysed by 6-phosphofructokinase 1: pfkA.
- Lactose => alpha-D-Glucose + D-Galactose. Lactose + H2O <=> alpha-D-Glucose + D-Galactose (R01678, EC 3.2.1.23). Catalysed by beta-galactosidase: NF347_01250, NF347_01370, NF347_03295, NF347_06285, NF347_07675, NF347_09455.
- alpha-D-Glucose <=> alpha-D-Glucose 6-phosphate. ATP + alpha-D-Glucose <=> ADP + alpha-D-Glucose 6-phosphate (R01786, EC 2.7.1.2). Catalysed by glucokinase: NF347_04935, NF347_11130.
- Galactan => D-Galactose. Galactan + H2O <=> D-Galactose + Galactan (R01105, EC 3.2.1.23). Catalysed by beta-galactosidase: NF347_01250, NF347_01370, NF347_03295, NF347_06285, NF347_07675, NF347_09455.
- D-Glucose 1-phosphate <=> alpha-D-Glucose 6-phosphate (R00959, EC 5.4.2.2). Catalysed by phosphoglucomutase: NF347_00045.
